Gap junction - Acanthopagrus latus (yellowfin seabream)
KEGG pathway alat04540
Organism: Acanthopagrus latus (yellowfin seabream) (Eukaryotes > Animals > Fishes > other Teleostei)
The steps and any description are KEGG's general ones. This genome's genes are matched to them by orthology.
Class: Cellular Processes > Cellular community - eukaryotes

Gap junctions contain intercellular channels that allow direct communication between the cytosolic compartments of adjacent cells. Each gap junction channel is formed by docking of two 'hemichannels', each containing six connexins, contributed by each neighboring cell. These channels permit the direct transfer of small molecules including ions, amino acids, nucleotides, second messengers and other metabolites between adjacent cells. Gap junctional communication is essential for many physiological events, including embryonic development, electrical coupling, metabolic transport, apoptosis, and tissue homeostasis. Communication through Gap Junction is sensitive to a variety of stimuli, including changes in the level of intracellular Ca2+, pH, transjunctional applied voltage and phosphorylation/dephosphorylation processes. This figure represents the possible activation routes of different protein kinases involved in Cx43 and Cx36 phosphorylation.

Interactions and regulation (reference wiring, genes placed by orthology)
* lpar1 is linked to 1-Acyl-sn-glycerol 3-phosphate (relation type not given).
* lpar1 activates gnai3 group (gnai3, gnai1, 119021036 [GNAI], 119021196 [GNAI], 119024653 [GNAI]).
* gnai3 group activates kras/119024444 [HRAS]/zgc:55558.
* kras/119024444 [HRAS]/zgc:55558 activates raf1a.
* raf1a activates map2k1/map2k2b/map2k2a.
* map2k1/map2k2b/map2k2a activates mapk3/mapk1.
* mapk3/mapk1 inhibits gja1b group (gja1b, gjd6, gjd1b, 119004386 [GJD2], 119012656 [GJD2], 119031210 [GJD2]) by phosphorylation.
* gja1b group binds gja1b group and tjp1a/tjp1b.
* gja1b binds gja1b.
* egf group (egf, pdgfba, pdgfc, pdgfd, 119014493 [PDGFA], 119021530 [PDGFA]) activates egfra group (egfra, pdgfra, pdgfrb, 119008592 [EGFR], 119031152 [PDGFRB]).
* egfra group activates grb2b and src/119020663 [SRC].
* grb2b activates sos2/119016759 [SOS].
* sos2/119016759 [SOS] activates kras/119024444 [HRAS]/zgc:55558.
* src/119020663 [SRC] activates map3k2.
* src/119020663 [SRC] acts indirectly on gja1b group.
* map3k2 activates map2k5.
* map2k5 activates mapk7.
* mapk7 inhibits gja1b group by phosphorylation.
* csnk1db/csnk1da activates gja1b by phosphorylation.
* gja1b binds tuba5 group (tuba5, 119005233 [TUBA], 119014993 [TUBA], 119014994 [TUBA], 119015247 [TUBA], 119015249 [TUBA], 119015250 [TUBA], 119015251 [TUBA], 119022344 [TUBA], 119022346 [TUBA], 119022347 [TUBA], 119022348 [TUBA], 119022349 [TUBA], 119022792 [TUBA], 119025609 [TUBA], 119025610 [TUBA], 119025611 [TUBA]) and tubb5 group (tubb5, tubb6, tubb4bl, tubb2b, 119004415 [TUBB], 119005016 [TUBB], 119011919 [TUBB], 119016842 [TUBB], 119021084 [TUBB], 119028220 [TUBB], 119032419 [TUBB]).
* adrb1 is linked to L-Noradrenaline (relation type not given).
* adrb1 activates gnas/119021085 [GNAS].
* gnas/119021085 [GNAS] activates adcy2a group (adcy2a, adcy2b, adcy3a, adcy5, adcy7, adcy8, adcy9a, 119011864 [ADCY1], 119027991 [ADCY1], 119012484 [ADCY3], 119022541 [ADCY6], 119023298 [ADCY6], si:dkey-206f10.1, si:ch211-132f19.7, 119014314 [ADCY9]).
* adcy2a group is linked to prkacaa group (prkacaa, prkacab, prkacba, 119011561 [PKA]) via 3',5'-Cyclic AMP.
* prkacaa group acts indirectly on gja1b group.
* cdk1 inhibits gja1b group by phosphorylation.
* drd1a/drd1b/119013105 [DRD1] is linked to Dopamine (relation type not given).
* drd1a/drd1b/119013105 [DRD1] activates gnas/119021085 [GNAS].
* drd2l/drd2a/119022136 [DRD2] is linked to Dopamine (relation type not given).
* drd2l/drd2a/119022136 [DRD2] activates gnai3 group.
* gnai3 group inhibits adcy2a group.
* htr2aa/htr2cl1/htr2b is linked to Serotonin (relation type not given).
* htr2aa/htr2cl1/htr2b activates gna11b group (gna11b, 119019628 [GNAQ], 119030309 [GNAQ], 119028320 [GNA11]).
* gna11b group activates plcb2 group (plcb2, plcb1l, plcb3, 119012330 [PLCB], 119034103 [PLCB]).
* plcb2 group is linked to prkcaa group (prkcaa, prkcg, si:ch73-374l24.1, 119014168 [PRKCB], 119017686 [PRKCB]) via Diacylglycerol.
* plcb2 group is linked to itpr1b group (itpr1b, itpr2, itpr3, 119020522 [ITPR1]) via D-myo-Inositol 1,4,5-trisphosphate.
* prkcaa group acts indirectly on gja1b group.
* itpr1b group is linked to prkcaa group via Calcium cation.
* grm1a group (grm1a, grm1b, grm5b, grm5a) is linked to L-Glutamate (relation type not given).
* grm1a group activates gna11b group.
* gucy1a2 group (gucy1a2, gucy1a1, gucy1b2, gucy1b1, 119007664 [GUCY1B]) is linked to prkg3 group (prkg3, prkg2, 119033936 [PRKG1], 119033457 [PRKG2]) via 3',5'-Cyclic GMP.
* gucy1a2 group is linked to Nitric oxide (relation type not given).
* prkg3 group acts indirectly on gja1b group.

Genes
* 119004386: gap junction delta-2 protein [K07373]
* 119004415: tubulin beta-1 chain-like [K07375]
* sos2 (119004543): son of sevenless homolog 2 [K03099]
* plcb2 (119004923): 1-phosphatidylinositol 4,5-bisphosphate phosphodiesterase beta-2 [K05858; EC 3.1.4.11]
* 119005016: tubulin beta-4B chain [K07375]
* 119005233: tubulin alpha-1C chain-like [K07374]
* grm5b (119006147): metabotropic glutamate receptor 5b [K04604]
* tubb5 (119006342): tubulin beta-5 chain [K07375]
* adcy3a (119006468): adenylate cyclase type 3 [K08043; EC 4.6.1.1]
* prkcg (119006482): protein kinase C alpha type isoform X1 [K19663; EC 2.7.11.13]
* adcy2a (119006711): adenylate cyclase type 2 isoform X1 [K08042; EC 4.6.1.1]
* drd2l (119006750): dopamine receptor D2 like [K04145]
* drd1a (119006937): D(1) dopamine receptor [K04144]
* adcy9a (119007440): adenylate cyclase type 9 isoform X1 [K08049; EC 4.6.1.1]
* 119007664: guanylate cyclase soluble subunit beta-2-like isoform X1 [K12319; EC 4.6.1.2]
* pdgfc (119007900): platelet-derived growth factor C isoform X1 [K05450]
* pdgfrb (119008149): platelet-derived growth factor receptor beta [K05089; EC 2.7.10.1]
* egf (119008156): pro-epidermal growth factor [K04357]
* 119008592: melanoma receptor tyrosine-protein kinase-like [K04361; EC 2.7.10.1]
* tubb6 (119009086): tubulin beta-5 chain isoform X1 [K07375]
* csnk1db (119009458): casein kinase I isoform X1 [K08959; EC 2.7.11.1]
* gucy1a2 (119009532): guanylate cyclase soluble subunit alpha-2 [K12318; EC 4.6.1.2]
* mapk7 (119009758): mitogen-activated protein kinase 7 [K04464; EC 2.7.11.24]
* adrb1 (119010163): beta-1 adrenergic receptor [K04141]
* adcy8 (119010641): adenylate cyclase type 8 isoform X1 [K08048; EC 4.6.1.1]
* egfra (119010740): epidermal growth factor receptor isoform X1 [K04361; EC 2.7.10.1]
* map2k2b (119011484): dual specificity mitogen-activated protein kinase kinase 2b isoform X1 [K04369; EC 2.7.12.2]
* 119011561: cAMP-dependent protein kinase catalytic subunit beta [K04345; EC 2.7.11.11]
* 119011864: adenylate cyclase type 1-like isoform X1 [K08041; EC 4.6.1.1]
* 119011919: tubulin beta-2A chain isoform X1 [K07375]
* prkg3 (119012153): cGMP-dependent protein kinase 2 [K19477; EC 2.7.11.12]
* 119012330: 1-phosphatidylinositol 4,5-bisphosphate phosphodiesterase beta-4-like [K05858; EC 3.1.4.11]
* si:dkey-206f10.1 (119012449): adenylate cyclase type 8 isoform X1 [K08048; EC 4.6.1.1]
* 119012484: adenylate cyclase type 3-like [K08043; EC 4.6.1.1]
* grm1a (119012531): metabotropic glutamate receptor 1 isoform X1 [K04603]
* 119012656: gap junction delta-2 protein [K07373]
* gja1b (119012950): gap junction alpha-1 protein [K07372]
* pdgfd (119012997): platelet-derived growth factor D [K05450]
* plcb1l (119013046): 1-phosphatidylinositol 4,5-bisphosphate phosphodiesterase beta-1 isoform X1 [K05858; EC 3.1.4.11]
* 119013105: dopamine receptor D1 [K04144]
* drd2a (119013313): dopamine receptor D2a [K04145]
* csnk1da (119013628): casein kinase I [K08959; EC 2.7.11.1]
* grb2b (119013927): growth factor receptor-bound protein 2b isoform X1 [K04364]
* 119014168: protein kinase C beta type-like isoform X1 [K19662; EC 2.7.11.13]
* zgc:55558 (119014285): GTPase KRas [K07827]
* 119014314: adenylate cyclase type 9-like isoform X1 [K08049; EC 4.6.1.1]
* 119014493: platelet-derived growth factor subunit A [K04359]
* mapk3 (119014548): mitogen-activated protein kinase 3 [K04371; EC 2.7.11.24]
* tubb4bl (119014563): tubulin beta-4B chain [K07375]
* prkacaa (119014564): protein kinase, cAMP-dependent, catalytic, alpha, genome duplicate a isoform X1 [K04345; EC 2.7.11.11]
* si:ch73-374l24.1 (119014663): protein kinase C alpha type isoform X1 [K02677; EC 2.7.11.13]
* 119014993: tubulin alpha-1C chain-like [K07374]
* 119014994: tubulin alpha chain-like [K07374]
* si:ch211-132f19.7 (119015111): adenylate cyclase type 8 isoform X1 [K08048; EC 4.6.1.1]
* map3k2 (119015229): mitogen-activated protein kinase kinase kinase 2 [K04420; EC 2.7.11.25]
* 119015247: tubulin alpha-1D chain-like isoform X1 [K07374]
* 119015249: tubulin alpha-1A chain-like [K07374]
* 119015250: tubulin alpha chain-like [K07374]
* 119015251: tubulin alpha chain-like [K07374]
* gucy1b2 (119015461): guanylate cyclase soluble subunit beta-2 [K12319; EC 4.6.1.2]
* 119016759: son of sevenless [K03099]
* 119016842: tubulin beta chain-like [K07375]
* adcy2b (119017049): adenylate cyclase type 2b isoform X1 [K08042; EC 4.6.1.1]
* tjp1a (119017649): tight junction protein ZO-1 isoform X1 [K05701]
* 119017686: protein kinase C beta type isoform X1 [K19662; EC 2.7.11.13]
* gjd6 (119017721): gap junction protein delta 6 [K07373]
* map2k5 (119018341): dual specificity mitogen-activated protein kinase kinase 5 [K04463; EC 2.7.12.2]
* prkacab (119018496): cAMP-dependent protein kinase catalytic subunit alpha [K04345; EC 2.7.11.11]
* adcy7 (119018820): adenylate cyclase type 7 isoform X1 [K08047; EC 4.6.1.1]
* tubb2b (119019482): tubulin beta-2b chain [K07375]
* prkcaa (119019491): protein kinase C, alpha, a isoform X1 [K02677; EC 2.7.11.13]
* 119019628: guanine nucleotide-binding protein G(q) subunit alpha [K04634]
* mapk1 (119020112): mitogen-activated protein kinase 1 [K04371; EC 2.7.11.24]
* prkg2 (119020289): cGMP-dependent protein kinase 2 [K19477; EC 2.7.11.12]
* gucy1a1 (119020366): guanylate cyclase soluble subunit alpha-1 [K12318; EC 4.6.1.2]
* gucy1b1 (119020376): guanylate cyclase soluble subunit beta-1 [K12319; EC 4.6.1.2]
* 119020522: inositol 1,4,5-trisphosphate receptor type 1 isoform X1 [K04958]
* 119020663: proto-oncogene tyrosine-protein kinase Src-like isoform X1 [K05704; EC 2.7.10.2]
* 119021036: guanine nucleotide-binding protein G(i) subunit alpha-2-like isoform X1 [K04630]
* 119021084: tubulin beta-6 chain isoform X1 [K07375]
* 119021085: guanine nucleotide-binding protein G(s) subunit alpha-like isoform X1 [K04632]
* itpr1b (119021190): inositol 1,4,5-trisphosphate receptor type 1 isoform X1 [K04958]
* 119021196: guanine nucleotide-binding protein G(i) subunit alpha-2 [K04630]
* 119021530: platelet-derived growth factor subunit A [K04359]
* 119022136: dopamine receptor D2 [K04145]
* gnas (119022184): guanine nucleotide-binding protein G(s) subunit alpha [K04632]
* tuba5 (119022214): tubulin alpha 5 [K07374]
* raf1a (119022303): raf-1 proto-oncogene, serine/threonine kinase a isoform X1 [K04366; EC 2.7.11.1]
* 119022344: tubulin alpha-1C chain isoform X1 [K07374]
* 119022346: tubulin alpha-1 chain-like [K07374]
* 119022347: tubulin alpha-1A chain isoform X1 [K07374]
* 119022348: tubulin alpha chain-like [K07374]
* 119022349: tubulin alpha-1B chain-like [K07374]
* itpr3 (119022453): inositol 1,4,5-trisphosphate receptor type 3 [K04960]
* 119022541: adenylate cyclase type 6-like isoform X1 [K08046; EC 4.6.1.1]
* 119022792: tubulin alpha-1B chain [K07374]
* gnai3 (119022873): guanine nucleotide-binding protein G(i) subunit alpha [K04630]
* src (119023170): proto-oncogene tyrosine-protein kinase Src isoform X1 [K05704; EC 2.7.10.2]
* 119023298: adenylate cyclase type 6-like isoform X1 [K08046; EC 4.6.1.1]
* kras (119023707): GTPase KRas isoform X1 [K07827]
* itpr2 (119024134): inositol 1,4,5-trisphosphate receptor type 2 isoform X1 [K04959]
* tjp1b (119024323): tight junction protein ZO-1 isoform X1 [K05701]
* 119024444: GTPase HRas [K02833]
* 119024653: guanine nucleotide-binding protein G(i) subunit alpha-1 [K04630]
* map2k1 (119024934): dual specificity mitogen-activated protein kinase kinase 1 [K04368; EC 2.7.12.2]
* 119025609: tubulin alpha chain [K07374]
* 119025610: tubulin alpha chain-like [K07374]
* 119025611: tubulin alpha chain-like [K07374]
* htr2aa (119025914): 5-hydroxytryptamine receptor 2A isoform X1 [K04157]
* adcy5 (119026094): adenylate cyclase type 5 isoform X1 [K08045; EC 4.6.1.1]
* plcb3 (119026637): 1-phosphatidylinositol 4,5-bisphosphate phosphodiesterase beta-3 [K05858; EC 3.1.4.11]
* htr2cl1 (119027827): 5-hydroxytryptamine (serotonin) receptor 2C, G protein-coupled-like 1 [K04157]
* 119027991: adenylate cyclase type 1-like isoform X1 [K08041; EC 4.6.1.1]
* 119028220: tubulin beta-4B chain-like [K07375]
* pdgfra (119028306): platelet-derived growth factor receptor alpha [K04363; EC 2.7.10.1]
* 119028320: guanine nucleotide-binding protein G(q) subunit alpha isoform X1 [K04635]
* pdgfba (119028330): transcription factor SPT20 homolog isoform X1 [K17386]
* map2k2a (119028360): dual specificity mitogen-activated protein kinase kinase 2a [K04369; EC 2.7.12.2]
* prkacba (119028389): protein kinase, cAMP-dependent, catalytic, beta a isoform X1 [K04345; EC 2.7.11.11]
* htr2b (119028627): 5-hydroxytryptamine receptor 2B isoform X1 [K04157]
* 119030309: guanine nucleotide-binding protein G(q) subunit alpha-like isoform X1 [K04634]
* lpar1 (119030342): lysophosphatidic acid receptor 1 [K04289]
* 119031152: platelet-derived growth factor receptor beta-like isoform X1 [K05089; EC 2.7.10.1]
* 119031210: gap junction delta-2 protein [K07373]
* grm5a (119031317): glutamate receptor, metabotropic 5a [K04604]
* gjd1b (119031815): gap junction delta-2 protein [K07373]
* drd1b (119031974): dopamine receptor D1b [K04144]
* 119032419: tubulin beta-1 chain-like [K07375]
* gnai1 (119032662): guanine nucleotide-binding protein G(i) subunit alpha-1 [K04630]
* 119033457: cGMP-dependent protein kinase 2 isoform X1 [K19477; EC 2.7.11.12]
* 119033936: cGMP-dependent protein kinase 1 isoform X1 [K07376; EC 2.7.11.12]
* 119034103: 1-phosphatidylinositol 4,5-bisphosphate phosphodiesterase beta-1 [K05858; EC 3.1.4.11]
* cdk1 (119034162): cyclin-dependent kinase 1 [K02087; EC 2.7.11.22, 2.7.11.23]
* grm1b (119034234): metabotropic glutamate receptor 1b isoform X1 [K04603]
* gna11b (119034345): guanine nucleotide-binding protein subunit alpha-11b isoform X1 [K04635]

Compounds on the reference map, across all species
L-Glutamate; Calcium cation; Diacylglycerol; Nitric oxide; L-Noradrenaline; 3',5'-Cyclic AMP; 1-Acyl-sn-glycerol 3-phosphate; Serotonin; 3',5'-Cyclic GMP; D-myo-Inositol 1,4,5-trisphosphate; Dopamine

Related pathways
* MAPK signaling pathway; Calcium signaling pathway; Cytokine-cytokine receptor interaction; Phosphatidylinositol signaling system; Neuroactive ligand-receptor interaction
